Aminopeptidase N (Aminopeptidase, Dmel\CG8773, UniProt Q9VFX0)

Organism: Drosophila melanogaster
EC: 3.4.11.-
Copies in the complex: 2

Reactions catalysed:
Methyl-S-Cysteinylglycine + Water => Methyl-S-cystein + Glycine
Cysteinylglycine + Water => L-Cysteine + Glycine